Pathway: Fatty acid elongation - Lysinibacillus varians
KEGG pathway lgy00062
Organism: Lysinibacillus varians (Prokaryotes > Bacteria > Bacilli > Lysinibacillus)
Derived from the reference map by orthology, which does not show that the pathway is active here.
Class: Metabolism > Lipid metabolism

Reactions:
  3-Oxoacyl-CoA <=> (3S)-3-Hydroxyacyl-CoA. (3S)-3-Hydroxyacyl-CoA + NAD+ <=> 3-Oxoacyl-CoA + NADH + H+ (R01778, EC 1.1.1.35). Catalysed by 3-hydroxyacyl-CoA dehydrogenase: T479_18950.
  3-Oxohexanoyl-CoA <=> (S)-Hydroxyhexanoyl-CoA. (S)-Hydroxyhexanoyl-CoA + NAD+ <=> 3-Oxohexanoyl-CoA + NADH + H+ (R04748, EC 1.1.1.35). Catalysed by 3-hydroxyacyl-CoA dehydrogenase: T479_18950.
  3-Oxooctanoyl-CoA <=> (S)-3-Hydroxyoctanoyl-CoA. (S)-3-Hydroxyoctanoyl-CoA + NAD+ <=> 3-Oxooctanoyl-CoA + NADH + H+ (R04745, EC 1.1.1.35). Catalysed by 3-hydroxyacyl-CoA dehydrogenase: T479_18950.
  3-Oxodecanoyl-CoA <=> (S)-Hydroxydecanoyl-CoA. (S)-Hydroxydecanoyl-CoA + NAD+ <=> 3-Oxodecanoyl-CoA + NADH + H+ (R04743, EC 1.1.1.35). Catalysed by 3-hydroxyacyl-CoA dehydrogenase: T479_18950.
  3-Oxododecanoyl-CoA <=> (S)-3-Hydroxydodecanoyl-CoA. (S)-3-Hydroxydodecanoyl-CoA + NAD+ <=> 3-Oxododecanoyl-CoA + NADH + H+ (R04741, EC 1.1.1.35). Catalysed by 3-hydroxyacyl-CoA dehydrogenase: T479_18950.
  3-Oxotetradecanoyl-CoA <=> (S)-3-Hydroxytetradecanoyl-CoA. (S)-3-Hydroxytetradecanoyl-CoA + NAD+ <=> 3-Oxotetradecanoyl-CoA + NADH (R04739, EC 1.1.1.35). Catalysed by 3-hydroxyacyl-CoA dehydrogenase: T479_18950.
  3-Oxopalmitoyl-CoA <=> (S)-3-Hydroxyhexadecanoyl-CoA. (S)-3-Hydroxyhexadecanoyl-CoA + NAD+ <=> 3-Oxopalmitoyl-CoA + NADH + H+ (R04737, EC 1.1.1.35). Catalysed by 3-hydroxyacyl-CoA dehydrogenase: T479_18950.
